FAD biosynthesis in Candidatus Filomicrobium marinum

Class: Cofactor biosynthesis. Proteins placed by automatic annotation (unreviewed entries).

Sub-pathway: FAD from FMN
Step 1 of 1: FAD synthase (EC 2.7.7.2); riboflavin kinase (EC 2.7.1.26). Genes: ribF (YBN1229_v1_0142, A0A0D6J9P6)
  FMN + ATP + H(+) = FAD + diphosphate [RHEA:17237]
  riboflavin + ATP = FMN + ADP + H(+) [RHEA:14357]
